Transport, extracellular in Desulfovermiculus halophilus DSM 18834
Subsystem of EMBL GEMs Desulfovermiculus halophilus DSM 18834, a genome-scale metabolic model of Desulfovermiculus halophilus DSM 18834. It holds 25 reactions and 14 genes.
The model file names no subsystems; reactions are grouped by the subsystem or pathway that their identifiers have in BiGG, VMH, KEGG or MetaCyc, so a group may be only a fragment of its pathway.

reaction | equation | compartment | EC | gene rule | PMID
ACACt2: Acetoacetate transport via proton symport | Acetoacetate [extracellular space] + H+ [extracellular space] <=> Acetoacetate [cytosol] + H+ [cytosol] | several | - | - | -
ACALDt: Acetaldehyde reversible transport | Acetaldehyde [extracellular space] <=> Acetaldehyde [cytosol] | several | - | none (spontaneous) | -
ALAt2r: L alanine reversible transport via proton symport | L-Alanine [extracellular space] + H+ [extracellular space] <=> L-Alanine [cytosol] + H+ [cytosol] | several | - | WP_027370509.1 | -
ALAt4: Alanine-Sodium symporter | L-Alanine [extracellular space] + Sodium [extracellular space] => L-Alanine [cytosol] + Sodium [cytosol] | several | - | WP_027370509.1 | -
BUTt2r: Butyrate transport via proton symport, reversible | Butyrate (n-C4:0) [extracellular space] + H+ [extracellular space] <=> Butyrate (n-C4:0) [cytosol] + H+ [cytosol] | several | - | - | -
CO2t: CO2 transporter via diffusion | CO2 [extracellular space] <=> CO2 [cytosol] | several | - | none (spontaneous) | -
D_LACt2: D lactate transport via proton symport | H+ [extracellular space] + D-Lactate [extracellular space] <=> H+ [cytosol] + D-Lactate [cytosol] | several | - | WP_027371518.1 | -
ETHAt: Ethanolamine transport via diffusion  extracellular | Ethanolamine [extracellular space] <=> Ethanolamine [cytosol] | several | - | - | -
GLYt2r: Glycine reversible transport via proton symport | Glycine [extracellular space] + H+ [extracellular space] <=> Glycine [cytosol] + H+ [cytosol] | several | - | WP_027370509.1 | -
H2Ot: H2O transport via diffusion | H2O [extracellular space] <=> H2O [cytosol] | several | - | none (spontaneous) | -
H2St | Hydrogen sulfide [extracellular space] <=> Hydrogen sulfide [cytosol] | several | - | none (spontaneous) | -
Kt2r: Potassium reversible transport  via proton symport | H+ [extracellular space] + Potassium [extracellular space] => H+ [cytosol] + Potassium [cytosol] | several | - | WP_027370204.1 or WP_027370832.1 or WP_027371025.1 | -
NAt3_1: Sodium proton antiporter  HNA is 11 | Sodium [cytosol] + H+ [extracellular space] => H+ [cytosol] + Sodium [extracellular space] | several | - | WP_027371316.1 or WP_034622881.1 | -
NH4t: Ammonia reversible transport | Ammonium [extracellular space] <=> Ammonium [cytosol] | several | - | WP_027370159.1 (can also be spontaneous) | -
NOt: NO transport (diffusion) | Nitric oxide [extracellular space] <=> Nitric oxide [cytosol] | several | - | - | -
O2t: O2 transport  diffusion | O2 [extracellular space] <=> O2 [cytosol] | several | - | none (spontaneous) | -
PIt2r: Phosphate reversible transport via symport | H+ [extracellular space] + Phosphate [extracellular space] <=> H+ [cytosol] + Phosphate [cytosol] | several | - | WP_027369422.1 or WP_027370286.1 | -
PROt2r: L proline reversible transport via proton symport | H+ [extracellular space] + L-Proline [extracellular space] <=> H+ [cytosol] + L-Proline [cytosol] | several | - | WP_027369348.1 or WP_027371589.1 or WP_084287757.1 | -
PROt4: Na+/Proline-L symporter | Sodium [extracellular space] + L-Proline [extracellular space] => Sodium [cytosol] + L-Proline [cytosol] | several | - | WP_027369348.1 | -
PTRCORNt7: Putrescine/ornithine antiporter | Ornithine [cytosol] + Putrescine [extracellular space] <=> Putrescine [cytosol] + Ornithine [extracellular space] | several | - | - | -
SUCCt2r: Succinate transport via proton symport | H+ [extracellular space] + Succinate [extracellular space] <=> H+ [cytosol] + Succinate [cytosol] | several | - | WP_027370911.1 | -
THMt2: Thiamine transport in via proton symport | H+ [extracellular space] + Thiamin [extracellular space] => H+ [cytosol] + Thiamin [cytosol] | several | - | - | -
UREAt: Urea transport via facilitate diffusion | Urea [extracellular space] <=> Urea [cytosol] | several | - | - | -
AKGMAL: Alpha ketoglutaratemalate transporter | 2-Oxoglutarate [cytosol] + L-Malate [extracellular space] <=> L-Malate [cytosol] + 2-Oxoglutarate [extracellular space] | several | - | WP_027370286.1 | -
AKGt2r: 2 oxoglutarate reversible transport via symport | 2-Oxoglutarate [extracellular space] + H+ [extracellular space] <=> 2-Oxoglutarate [cytosol] + H+ [cytosol] | several | - | WP_027370911.1 | -

Genes: WP_027370286.1, WP_027370911.1, WP_027370509.1, WP_027371518.1, WP_027370204.1, WP_027370832.1, WP_027371025.1, WP_027371316.1, WP_034622881.1, WP_027370159.1, WP_027369422.1, WP_027369348.1, WP_027371589.1, WP_084287757.1